Organism: Alteribacter keqinensis. Proteins placed by automatic annotation (unreviewed entries).

Member: coproporphyrinogen III oxidase (coproporphyrin-forming) (EC 1.3.3.15). Genes: hemG (EBO34_18125, A0A3M7TPM7)
  coproporphyrinogen III + 3 O2 = coproporphyrin III + 3 H2O2 [RHEA:43436]
Member: coproporphyrin ferrochelatase (EC 4.99.1.9). Genes: hemH (EBO34_01800, A0A3M7TT79)
  Fe-coproporphyrin III + 2 H(+) = coproporphyrin III + Fe(2+) [RHEA:49572]

Pathway: protoheme biosynthesis (porphyrin-containing compound metabolism) in Alteribacter keqinensis.
